Phosphatidylglycerol biosynthesis in Paenisporosarcina antarctica

Class: Phospholipid metabolism. Proteins placed by automatic annotation (unreviewed entries).

Sub-pathway: phosphatidylglycerol from CDP-diacylglycerol
Step 1 of 2: CDP-diacylglycerol--glycerol-3-phosphate 1-phosphatidyltransferase (EC 2.7.8.5). Genes: pgsA (E2636_09910, A0A4P6ZYX6)
  a CDP-1,2-diacyl-sn-glycerol + sn-glycerol 3-phosphate = a 1,2-diacyl-sn-glycero-3-phospho-(1'-sn-glycero-3'-phosphate) + CMP + H(+) [RHEA:12593]
